Aminobenzoate degradation in Dictyostelium discoideum AX4
Subsystem of Path2Models BMID000000141759, a genome-scale metabolic model of Dictyostelium discoideum AX4. It holds 1 reaction and 1 gene.
The model assigns no subsystems; reactions are grouped by the KEGG pathway of their KEGG reaction, so a group may be only a fragment of its pathway. Arrows are two-way because the pipeline did not curate directions.

- H2O + crotonoyl-CoA(4-) <=> (S)-3-hydroxybutanoyl-CoA(4-) in the intracellular. (S)-3-Hydroxybutanoyl-CoA hydro-lyase (EC 4.2.1.-, 4.2.1.116, 4.2.1.17, 4.2.1.55), encoded by echs1.